A KEGG organism pathway
Organism: Lactiplantibacillus brownii (Prokaryotes > Bacteria > Bacilli > Lactiplantibacillus)
Projected from a reference pathway through KEGG orthologs, so not all of it need apply to this organism.
Only part of this genome's gene assignments is listed here.

Reaction sequence 1:
1) D-Galactose <=> alpha-D-Galactose (R10619, EC 5.1.3.3). Catalysed by aldose 1-epimerase: galM1 (MH1LPH_06430), galM3 (MH1LPH_27340).
2) alpha-D-Galactose => alpha-D-Galactose 1-phosphate. ATP + alpha-D-Galactose <=> ADP + alpha-D-Galactose 1-phosphate (R01092, EC 2.7.1.6). Catalysed by galactokinase: galK (MH1LPH_27320).
3) alpha-D-Galactose 1-phosphate + UDP-glucose <=> UDP-alpha-D-galactose + D-Glucose 1-phosphate. UDP-glucose + alpha-D-Galactose 1-phosphate <=> D-Glucose 1-phosphate + UDP-alpha-D-galactose (R00955, EC 2.7.7.12). Catalysed by UDPglucose--hexose-1-phosphate uridylyltransferase: galT (MH1LPH_27300).
4) UDP-alpha-D-galactose <=> UDP-glucose. UDP-glucose <=> UDP-alpha-D-galactose (R00291, EC 5.1.3.2). Catalysed by UDP-glucose 4-epimerase: galE1 (MH1LPH_05300), galE2 (MH1LPH_27310).

Further reactions:
D-Tagatose 6-phosphate <=> D-Tagatose 1,6-bisphosphate. D-Tagatose 6-phosphate + ATP <=> D-Tagatose 1,6-bisphosphate + ADP (R03236, EC 2.7.1.11). Catalysed by 6-phosphofructokinase 1: pfkA (MH1LPH_14510).
D-Tagatose 6-phosphate <=> D-Tagatose 1,6-bisphosphate. CTP + D-Tagatose 6-phosphate <=> CDP + D-Tagatose 1,6-bisphosphate (R03237, EC 2.7.1.11). Catalysed by 6-phosphofructokinase 1: pfkA.
D-Tagatose 6-phosphate <=> D-Tagatose 1,6-bisphosphate. UTP + D-Tagatose 6-phosphate <=> UDP + D-Tagatose 1,6-bisphosphate (R03238, EC 2.7.1.11). Catalysed by 6-phosphofructokinase 1: pfkA.
D-Tagatose 6-phosphate <=> D-Tagatose 1,6-bisphosphate. ITP + D-Tagatose 6-phosphate <=> IDP + D-Tagatose 1,6-bisphosphate (R03239, EC 2.7.1.11). Catalysed by 6-phosphofructokinase 1: pfkA.
alpha-D-Glucose <=> alpha-D-Glucose 6-phosphate. ATP + alpha-D-Glucose <=> ADP + alpha-D-Glucose 6-phosphate (R01786, EC 2.7.1.2). Catalysed by glucokinase: MH1LPH_12280.
Sucrose => D-Glucose + D-Fructose. Sucrose + H2O <=> D-Fructose + D-Glucose (R00801, EC 3.2.1.10, 3.2.1.20, 3.2.1.26). Catalysed by oligo-1,6-glucosidase: MH1LPH_01680, MH1LPH_01710; alpha-glucosidase: malA1 (MH1LPH_01530); beta-fructofuranosidase: scrB (MH1LPH_01660).
Raffinose => Melibiose. Raffinose + H2O <=> Melibiose + D-Fructose (R02410, EC 3.2.1.26). Catalysed by beta-fructofuranosidase: scrB.
Stachyose => D-Gal alpha 1->6D-Gal alpha 1->6D-Glucose. Stachyose + H2O <=> D-Gal alpha 1->6D-Gal alpha 1->6D-Glucose + D-Fructose (R03635, EC 3.2.1.26). Catalysed by beta-fructofuranosidase: scrB.
D-Glucose 1-phosphate <=> UDP-glucose. UTP + D-Glucose 1-phosphate <=> Diphosphate + UDP-glucose (R00289, EC 2.7.7.9). Catalysed by UTP--glucose-1-phosphate uridylyltransferase: galU (MH1LPH_05690).
D-Glucose 1-phosphate <=> alpha-D-Glucose 6-phosphate (R00959, EC 5.4.2.2). Catalysed by phosphoglucomutase: pgm (MH1LPH_05780).

The pathway described above: Galactose metabolism - Lactiplantibacillus brownii
KEGG pathway lbs00052
Class: Metabolism > Carbohydrate metabolism

Modules complete in this genome:
Galactose degradation, Leloir pathway, galactose => alpha-D-glucose-1P (M00632)
UDP-Gal biosynthesis, Gal => UDP-Gal (M00554)
UDP-Galf biosynthesis, UDP-Glc => UDP-Galf (M01004)
